Pathway: Signaling pathways regulating pluripotency of stem cells - Myotis yumanensis (Yuma myotis)
KEGG pathway myum04550
Organism: Myotis yumanensis (Yuma myotis) (Eukaryotes > Animals > Mammals > Chiroptera)
The steps and any description are KEGG's general ones. This genome's genes are matched to them by orthology.
Class: Cellular Processes > Cellular community - eukaryotes

## Interactions and regulation (reference wiring, genes placed by orthology)
- Key: -> activation, -| inhibition, => induced expression, =| repressed expression, --- binding, -+- dissociation, ..> indirect effect, -/- lost interaction, ... state change.
- LIF -> IL6ST
- IL6ST -> JAK1/JAK2/JAK3; GRB2; PIK3CD group (PIK3CD, PIK3CA, PIK3CB, PIK3R3, PIK3R1, PIK3R2)
- PIK3CD group -> AKT2/AKT3/AKT1 (indirect effect)
- GRB2 -> MAP2K1/MAP2K2 (indirect effect)
- MAP2K1/MAP2K2 -> MAPK1/MAPK3 (phosphorylation)
- MAPK1/MAPK3 -| TBX3
- TBX3 => NANOG
- NANOG => POU5F1
- POU5F1 => SOX2
- SOX2 => NANOG
- JAK1/JAK2/JAK3 -> STAT3
- STAT3 => KLF4; MYC
- KLF4 => SOX2
- INHBA group (INHBA, INHBB, INHBC, INHBE) -> ACVR1B group (ACVR1B, ACVR1C, ACVR2A, ACVR2B)
- ACVR1B group -> SMAD2
- NODAL -> ACVR1B group
- BMP4 -> BMPR1A group (BMPR1A, BMPR1B, ACVR1, BMPR2)
- BMPR1A group -> SMAD1/SMAD5/SMAD9
- BMPR1A group -| MAPK1/MAPK3; MAPK11 group (MAPK11, MAPK12, MAPK13, MAPK14) (indirect effect)
- SMAD1/SMAD5/SMAD9 => ID1 group (ID1, ID2, ID3, ID4)
- SMAD1/SMAD5/SMAD9 --- SMAD4
- WNT1 group (WNT1, WNT2B, WNT2, WNT3, WNT3A, WNT4, WNT5A, WNT5B, WNT6, WNT7A, WNT7B, WNT8A, WNT8B, WNT9B, WNT9A, WNT10B, WNT10A, WNT11, WNT16) -> FZD2 group (FZD2, FZD3, FZD4, FZD5, FZD8, FZD6, FZD7, FZD1, FZD10, FZD9)
- FZD2 group -> DVL2/DVL1/DVL3
- DVL2/DVL1/DVL3 -| GSK3B
- GSK3B -| CTNNB1 (phosphorylation)
- CTNNB1 -| TCF3
- TCF3 =| ESRRB
- the complex of APC/APC2 + AXIN1/AXIN2 + CTNNB1 -> TCF7
- SMAD2 --- SMAD4
- FGF2 -> FGFR1 group (FGFR1, FGFR2, FGFR3, FGFR4)
- FGFR1 group -> HRAS/KRAS/NRAS; PIK3CD group
- HRAS/KRAS/NRAS -> RAF1
- RAF1 -> MAP2K1/MAP2K2 (phosphorylation)
- IGF1 -> IGF1R
- IGF1R -> PIK3CD group
- WNT1 group -> FZD2 group
- GSK3B -| MYC (phosphorylation)

## Genes
- WNT2B (138996283): (RefSeq) protein Wnt-2b isoform X1 [K00182]
- WNT2 (139016130): (RefSeq) protein Wnt-2 [K00182]
- WNT3 (138993701): (RefSeq) proto-oncogene Wnt-3 [K00312]
- WNT3A (139011263): (RefSeq) protein Wnt-3a [K00312]
- WNT4 (139002969): (RefSeq) protein Wnt-4 isoform X1 [K00408]
- WNT5A (138992222): (RefSeq) protein Wnt-5a isoform X1 [K00444]
- WNT5B (139005244): (RefSeq) protein Wnt-5b [K00444]
- WNT6 (139015021): (RefSeq) protein Wnt-6 [K00445]
- WNT7A (139002517): (RefSeq) protein Wnt-7a [K00572]
- WNT7B (139007659): (RefSeq) protein Wnt-7b isoform X1 [K00572]
- WNT8A (139011657): (RefSeq) protein Wnt-8a [K00714]
- WNT8B (139021812): (RefSeq) protein Wnt-8b [K00714]
- PIK3CD (139002846): (RefSeq) phosphatidylinositol 4,5-bisphosphate 3-kinase catalytic subunit delta isoform isoform X1 [K00922; EC 2.7.1.153]
- PIK3CA (139004081): (RefSeq) phosphatidylinositol 4,5-bisphosphate 3-kinase catalytic subunit alpha isoform [K00922; EC 2.7.1.153]
- PIK3CB (139022390): (RefSeq) phosphatidylinositol 4,5-bisphosphate 3-kinase catalytic subunit beta isoform isoform X1 [K00922; EC 2.7.1.153]
- WNT9B (138995009): (RefSeq) protein Wnt-9b [K01064]
- WNT9A (139011262): (RefSeq) protein Wnt-9a [K01064]
- WNT10B (139005557): (RefSeq) protein Wnt-10b [K01357]
- WNT10A (139015551): (RefSeq) protein Wnt-10a [K01357]
- WNT11 (139018213): (RefSeq) protein Wnt-11 [K01384]
- WNT16 (139016796): (RefSeq) protein Wnt-16 [K01558]
- APC (139008809): adenomatosis polyposis coli protein [K02085]
- APC2 (139010779): adenomatosis polyposis coli protein [K02085]
- CTNNB1 (138992675): catenin beta 1 [K02105]
- AXIN1 (139009240): axin 1 [K02157]
- FZD2 (138995157): frizzled 2 [K02235]
- FZD3 (139010714): frizzled 3 [K02329]
- DVL2 (138994894): segment polarity protein dishevelled [K02353]
- DVL1 (139002755): segment polarity protein dishevelled [K02353]
- DVL3 (139004052): segment polarity protein dishevelled [K02353]
- FZD4 (139017416): frizzled 4 [K02354]
- FZD5 (139014967): frizzled 5/8 [K02375]
- FZD8 (139020098): frizzled 5/8 [K02375]
- FZD6 (138992880): frizzled 6 [K02376]
- FZD7 (139014927): frizzled 1/7 [K02432]
- FZD1 (139016333): frizzled 1/7 [K02432]
- TCF7 (139010487): transcription factor 7 [K02620]
- PIK3R3 (139003233): (RefSeq) phosphatidylinositol 3-kinase regulatory subunit gamma [K02649]
- PIK3R1 (139008634): (RefSeq) phosphatidylinositol 3-kinase regulatory subunit alpha isoform X1 [K02649]
- PIK3R2 (139011132): (RefSeq) phosphatidylinositol 3-kinase regulatory subunit beta [K02649]
- HRAS (139018599): (RefSeq) GTPase HRas isoform X1 [K02833]
- FZD10 (138997762): frizzled 9/10 [K02842]
- FZD9 (139008217): frizzled 9/10 [K02842]
- GSK3B (139003875): glycogen synthase kinase 3 beta [K03083; EC 2.7.11.26]
- WNT1 (139005556): (RefSeq) proto-oncogene Wnt-1 [K03209]
- FGFR1 (139006002): (RefSeq) fibroblast growth factor receptor 1 isoform X1 [K04362; EC 2.7.10.1]
- GRB2 (138994590): (RefSeq) growth factor receptor-bound protein 2 isoform X1 [K04364]
- RAF1 (139022440): RAF proto-oncogene serine/threonine-protein kinase [K04366; EC 2.7.11.1]
- MAP2K1 (139013923): mitogen-activated protein kinase kinase 1 [K04368; EC 2.7.12.2]
- MAP2K2 (139010841): mitogen-activated protein kinase kinase 2 [K04369; EC 2.7.12.2]
- MAPK1 (138997965): mitogen-activated protein kinase 1/3 [K04371; EC 2.7.11.24]
- MAPK3 (139009286): mitogen-activated protein kinase 1/3 [K04371; EC 2.7.11.24]
- MYC (138993188): Myc proto-oncogene protein [K04377]
- AXIN2 (138994078): axin 2 [K04385]
- MAPK11 (139005829): p38 MAP kinase [K04441; EC 2.7.11.24]
- MAPK12 (139007681): p38 MAP kinase [K04441; EC 2.7.11.24]
- MAPK13 (139012572): p38 MAP kinase [K04441; EC 2.7.11.24]
- MAPK14 (139012574): p38 MAP kinase [K04441; EC 2.7.11.24]
- JAK2 (139021235): Janus kinase 2 [K04447; EC 2.7.10.2]
- AKT2 (138997067): RAC serine/threonine-protein kinase [K04456; EC 2.7.11.1]
- AKT3 (138999269): RAC serine/threonine-protein kinase [K04456; EC 2.7.11.1]
- AKT1 (139008629): RAC serine/threonine-protein kinase [K04456; EC 2.7.11.1]
- SMAD2 (139014196): mothers against decapentaplegic homolog 2 [K04500]
- SMAD4 (139014213): mothers against decapentaplegic homolog 4 [K04501]
- BMP4 (139013329): (RefSeq) bone morphogenetic protein 4 isoform X1 [K04662]
- NODAL (139021534): nodal [K04666]
- INHBA (139017028): inhibin beta A chain [K04667]
- 138999116: left-right determination factor 1-like isoform X1 [K04668]
- ACVR2A (139015335): activin receptor type-2A [K04670; EC 2.7.11.30]
- BMPR2 (139014931): bone morphogenetic protein receptor type-2 [K04671; EC 2.7.11.30]
- BMPR1A (139022119): bone morphogenetic protein receptor type-1A [K04673; EC 2.7.11.30]
- ACVR1 (139015303): activin receptor type-1 [K04675; EC 2.7.11.30]
- SMAD1 (139010601): mothers against decapentaplegic homolog 1 [K04676]
- ID1 (139014526): DNA-binding protein inhibitor ID1 [K04680]
- STAT3 (138994394): signal transducer and activator of transcription 3 [K04692]
- IL6ST (139008464): interleukin 6 signal transducer [K05060]
- IGF1R (138998477): insulin-like growth factor 1 receptor [K05087; EC 2.7.10.1]
- FGFR2 (139021622): (RefSeq) fibroblast growth factor receptor 2 isoform X1 [K05093; EC 2.7.10.1]
- FGFR3 (138998386): fibroblast growth factor receptor 3 [K05094; EC 2.7.10.1]
- FGFR4 (139010534): fibroblast growth factor receptor 4 [K05095; EC 2.7.10.1]
- LIF (138998113): leukemia inhibitory factor [K05419]
- IGF1 (139007459): insulin-like growth factor 1 [K05459]
- KRAS (139007267): (RefSeq) GTPase KRas isoform X1 [K07827]
- NRAS (138995405): (RefSeq) GTPase NRas [K07828]
- ONECUT1 (139015140): one cut domain, family member 1 (hepatocyte nuclear factor 6) [K08026]
- PAX6 (139018990): paired box protein 6 [K08031]
- ESRRB (139002103): estrogen-related receptor beta [K08553]
- TCF3 (139010786): transcription factor E2-alpha [K09063]
- HAND1 (139011603): heart-and neural crest derivatives-expressed protein 1 [K09071]
- NEUROG1 (139011668): neurogenin 1 [K09081]
- REST (138995569): RE1-silencing transcription factor [K09222]
- HOXB1 (138994763): homeobox protein HoxA/B/D1 [K09301]
- HOXD1 (139015213): homeobox protein HoxA/B/D1 [K09301]
- HOXA1 (139016432): homeobox protein HoxA/B/D1 [K09301]
- OTX1 (139019433): homeobox protein OTX1 [K09326]
- HESX1 (138992234): homeobox protein expressed in ES cells 1 [K09354]
- POU5F1 (139012731): POU domain transcription factor, class 5 [K09367]
- ISL1 (139007998): insulin gene enhancer protein ISL-1 [K09370]
- ZFHX3 (138997206): zinc finger homeobox protein 3 [K09378]
- NANOG (139006506): homeobox protein Nanog [K10164]
- TBX3 (138998145): T-box protein 3 [K10177]
- RIF1 (139015320): telomere-associated protein RIF1 [K11138]
- JAK1 (139003437): Janus kinase 1 [K11217; EC 2.7.10.2]
- JAK3 (139011126): Janus kinase 3 [K11218; EC 2.7.10.2]
- KAT6A (139006022): histone acetyltransferase MYST3 [K11305; EC 2.3.1.48]
- SETDB1 (138996021): [histone H3]-N6,N6-dimethyl-lysine9 N-methyltransferase [K11421; EC 2.1.1.366]
- BMI1 (139021916): polycomb group RING finger protein 4 [K11459]
- PCGF6 (139021448): polycomb group RING finger protein 6 [K11470]
- JARID2 (139003613): protein Jumonji [K11478]
- PCGF3 (138998652): polycomb group RING finger protein 3 [K11488]
- PCGF5 (139021892): polycomb group RING finger protein 5 [K11489]
- ACVR1B (139007114): activin receptor type-1B [K13567; EC 2.7.11.30]
- ACVR1C (139015304): activin receptor type-1C [K13568; EC 2.7.11.30]
- BMPR1B (138993311): bone morphogenetic protein receptor type-1B [K13578; EC 2.7.11.30]
- ACVR2B (138992330): activin receptor type-2B [K13596; EC 2.7.11.30]
- SMARCAD1 (138993387): SWI/SNF-related matrix-associated actin-dependent regulator of chromatin subfamily A containing DEAD/H box 1 [K14439; EC 5.6.2.-]
- MEIS1 (139019956): homeobox protein Meis1 [K15613]
- SMAD5 (139010466): mothers against decapentaplegic homolog 5 [K16790]
- SMAD9 (139006708): mothers against decapentaplegic homolog 9 [K16791]
- SOX2 (139002244): transcription factor SOX2 (SOX group B) [K16796]
- ID2 (139019673): DNA-binding protein inhibitor ID2 [K17693]
- ID3 (139001661): DNA-binding protein inhibitor ID3 [K17694]
- ID4 (139003595): DNA-binding protein inhibitor ID4 [K17695]
- KLF4 (139020885): krueppel-like factor 4 [K17846]
- MYF5 (139005344): myogenic factor 5 [K18484]
- DLX5 (139016959): homeobox protein DLX5 [K18489]
- LHX5 (138997724): LIM homeobox protein 5 [K18493]
- FGF2 (139010558): (RefSeq) fibroblast growth factor 2 [K18497]
- SKIL (139004103): Ski-like protein [K18499]
- INHBB (139015748): inhibin beta B chain [K22687]
- INHBC (139005417): inhibin beta C chain [K22688]
- INHBE (139005416): inhibin beta E chain [K22689]
